# Vesicle trafficking > ER export trafficking > vesicle tethering > TRAPP-I tethering complex > component TRAPPC5/TRS31

Organism: Brassica napus
Source: MapMan bin assignment (PLAZA 5.0)

Genes assigned to this bin (4):
A02p08040, A03p12440, C02p13680, C03p14640

Identifier: 22.1.3.1.5
Parent bin: Vesicle trafficking > ER export trafficking > vesicle tethering > TRAPP-I tethering complex
